A KEGG organism pathway
Organism: Cinclus cinclus (white-throated dipper) (Eukaryotes > Animals > Birds > Passeriformes)
Derived from the reference map by orthology, which does not show that the pathway is active here.
Only part of this genome's gene assignments is listed here.

Genes:
PSMA1 (134045274): (RefSeq) proteasome subunit alpha type-1 isoform X1 [K02725; EC 3.4.25.1]
PSMA2 (134047100): (RefSeq) proteasome subunit alpha type-2 [K02726; EC 3.4.25.1]
PSMA3 (134045780): (RefSeq) proteasome subunit alpha type-3 isoform X1 [K02727; EC 3.4.25.1]
PSMA4 (134049064): (RefSeq) proteasome subunit alpha type-4 isoform X1 [K02728; EC 3.4.25.1]
PSMA5 (134054032): (RefSeq) proteasome subunit alpha type-5 [K02729; EC 3.4.25.1]
PSMA6 (134045199): (RefSeq) proteasome subunit alpha type-6 isoform X1 [K02730; EC 3.4.25.1]
PSMA7 (134051318): (RefSeq) proteasome subunit alpha type-7 isoform X1 [K02731; EC 3.4.25.1]
PSMB1 (134042068): (RefSeq) proteasome subunit beta type-1 [K02732; EC 3.4.25.1]
PSMB2 (134053796): (RefSeq) proteasome subunit beta type-2 isoform X1 [K02734; EC 3.4.25.1]
PSMB3 (134053370): (RefSeq) proteasome subunit beta type-3 [K02735; EC 3.4.25.1]
PSMB4 (134055205): (RefSeq) proteasome subunit beta type-4 [K02736; EC 3.4.25.1]
PSMB5 (134055958): (RefSeq) proteasome subunit beta type-5 [K02737; EC 3.4.25.1]
PSMB6 (134055771): (RefSeq) proteasome subunit beta type-6 [K02738; EC 3.4.25.1]
PSMB7 (134051668): (RefSeq) proteasome subunit beta type-7 [K02739; EC 3.4.25.1]
PSMD2 (134048005): 26S proteasome regulatory subunit N1 [K03028]
PSMD4 (134055187): 26S proteasome regulatory subunit N10 [K03029]
PSMD14 (134047242): 26S proteasome regulatory subunit N11 [K03030]
PSMD1 (134047573): 26S proteasome regulatory subunit N2 [K03032]
PSMD3 (134053317): 26S proteasome regulatory subunit N3 [K03033]
PSMD12 (134051977): 26S proteasome regulatory subunit N5 [K03035]
PSMD11 (134053122): 26S proteasome regulatory subunit N6 [K03036]
PSMD6 (134048812): 26S proteasome regulatory subunit N7 [K03037]
PSMD7 (134048216): 26S proteasome regulatory subunit N8 [K03038]
PSMD13 (134044837): 26S proteasome regulatory subunit N9 [K03039]
PSMC2 (134043405): 26S proteasome regulatory subunit T1 [K03061]
PSMC1 (134045628): 26S proteasome regulatory subunit T2 [K03062]
PSMC4 (134055938): 26S proteasome regulatory subunit T3 [K03063]
PSMC6 (134045810): 26S proteasome regulatory subunit T4 [K03064]
PSMC3 (134044769): 26S proteasome regulatory subunit T5 [K03065]
PSMC5 (134053277): 26S proteasome regulatory subunit T6 [K03066]
IFNG (134043099): interferon gamma [K04687]
ADRM1 (134051512): 26S proteasome regulatory subunit N13 [K06691]
PSMD9 (134050996): 26S proteasome regulatory subunit N4 [K06693]
PSME3 (134053203): proteasome activator subunit 3 (PA28 gamma) [K06698]
PSME4 (134042746): proteasome activator subunit 4 [K06699]
PSMF1 (134051244): proteasome inhibitor subunit 1 (PI31) [K06700]
POMP (134041213): proteasome maturation protein [K11599]

This pathway is Proteasome - Cinclus cinclus (white-throated dipper).
KEGG pathway ccic03050
Class: Genetic Information Processing > Folding, sorting and degradation
